Coenzyme A biosynthesis in Aphanothece hegewaldii CCALA 016

Class: Cofactor biosynthesis. Proteins placed by automatic annotation (unreviewed entries).

Sub-pathway: CoA from (R)-pantothenate
Step 1 of 5: pantothenate kinase (EC 2.7.1.33). Genes: coaX (C7H19_05160, A0A2T1M116)
  (R)-pantothenate + ATP = (R)-4'-phosphopantothenate + ADP + H(+) [RHEA:16373]
Step 3 of 5: phosphopantothenoylcysteine decarboxylase (EC 4.1.1.36); phosphopantothenate--cysteine ligase (CTP) (EC 6.3.2.5). Genes: coaBC (C7H19_20335, A0A2T1LSW9)
  N-[(R)-4-phosphopantothenoyl]-L-cysteine + H(+) = (R)-4'-phosphopantetheine + CO2 [RHEA:16793]
  (R)-4'-phosphopantothenate + L-cysteine + CTP = N-[(R)-4-phosphopantothenoyl]-L-cysteine + CMP + diphosphate + H(+) [RHEA:19397]
Step 4 of 5: pantetheine-phosphate adenylyltransferase (EC 2.7.7.3). Genes: coaD (C7H19_21480, A0A2T1LS79)
  (R)-4'-phosphopantetheine + ATP + H(+) = 3'-dephospho-CoA + diphosphate [RHEA:19801]
Step 5 of 5: dephospho-CoA kinase (EC 2.7.1.24). Genes: coaE (C7H19_15700, A0A2T1LVJ2)
  3'-dephospho-CoA + ATP = ADP + CoA + H(+) [RHEA:18245]
